L-arginine degradation via ADI pathway in Ancylobacter tetraedralis

Class: Amino-acid degradation. Proteins placed by automatic annotation (unreviewed entries).

Sub-pathway: carbamoyl phosphate from L-arginine
Step 1 of 2: arginine deiminase (EC 3.5.3.6). Genes: arcA (FHS55_000495, A0A839Z2R6)
  L-arginine + H2O = L-citrulline + NH4(+) [RHEA:19597]
